Organism: Oropetium thomaeum
Source: MapMan bin assignment (PLAZA 5.0)

Genes assigned to this bin (2):
- Ot_Chr3_g25076
- Ot_Chr3_g11834

MapMan bin: Protein biosynthesis > organelle machinery > peptide deformylation > formylmethionine deformylase (PDF)
Identifier: 17.7.6.1
Parent bin: Protein biosynthesis > organelle machinery > peptide deformylation
